Organism: Triticum aestivum
Source: MapMan bin assignment (PLAZA 5.0)

CAK kinase module (9):
LOC123054497, LOC123181894, LOC123091038, LOC123096046, LOC123167001, LOC123160923, LOC123131446, LOC123152550, LOC123086938

Core module (25):
- LOC123046000 (general transcription factor IIH subunit 2)
- LOC123047439 (general transcription and DNA repair factor IIH subunit TFB2)
- LOC123053873 (general transcription factor IIH subunit 2)
- LOC123055239 (general transcription and DNA repair factor IIH subunit TFB2)
- LOC123061824 (general transcription and DNA repair factor IIH helicase subunit XPB1)
- LOC123063007 (general transcription and DNA repair factor IIH subunit TFB1-1)
- LOC123070515 (general transcription and DNA repair factor IIH helicase subunit XPB1)
- LOC123071586 (general transcription and DNA repair factor IIH subunit TFB5)
- LOC123071897 (general transcription and DNA repair factor IIH subunit TFB1-3)
- LOC123078927 (general transcription and DNA repair factor IIH helicase subunit XPB1)
- LOC123080216 (general transcription and DNA repair factor IIH subunit TFB1-1)
- LOC123084789 (general transcription and DNA repair factor IIH subunit TFB5)
- LOC123104723 (general transcription and DNA repair factor IIH subunit TFB5)
- LOC123111455 (general transcription and DNA repair factor IIH helicase subunit XPD)
- LOC123131975 (general transcription and DNA repair factor IIH subunit TFB4)
- LOC123136014 (general transcription and DNA repair factor IIH subunit TFB4)
- LOC123143498 (general transcription and DNA repair factor IIH subunit TFB4)
- LOC123147380 (general transcription and DNA repair factor IIH subunit TFB1-1)
- LOC123156735 (general transcription and DNA repair factor IIH subunit TFB1-1)
- LOC123164891 (general transcription and DNA repair factor IIH subunit TFB1-3-like)
- LOC123179906 (general transcription and DNA repair factor IIH subunit TFB5)
- LOC123180416 (general transcription and DNA repair factor IIH helicase subunit XPD)
- LOC123189742 (general transcription factor IIH subunit 2)
- LOC123191074 (general transcription and DNA repair factor IIH subunit TFB2)
- LOC123191077 (general transcription and DNA repair factor IIH helicase subunit XPD)

MapMan bin: DNA damage response > nucleotide excision repair (NER) > multi-functional TFIIh complex
Identifier: 14.6.3
Parent bin: DNA damage response > nucleotide excision repair (NER)
Child terms with annotated genes: DNA damage response > nucleotide excision repair (NER) > multi-functional TFIIh complex > CAK kinase module (9); DNA damage response > nucleotide excision repair (NER) > multi-functional TFIIh complex > core module (25)
